AGORA2 Parabacteroides merdae ERR1022364: Phenylalanine metabolism
Organism: Parabacteroides merdae ERR1022364
11 reactions and 10 genes.
Reactions are grouped by the subsystem they have in other AGORA2 strains.

reaction | equation | compartment | EC | gene rule | PMID
3-deoxy-D-arabino-heptulosonate 7-phosphate synthetase | D-Erythrose 4-phosphate + H2O + Phosphoenolpyruvate → 2-Dehydro-3-deoxy-D-arabino-heptonate 7-phosphate + phosphate | cytoplasm | 4.1.2.15 | unknown gene and ERR1022364.contigs.RAST.CDS.647 and unknown gene | -
3-dehydroquinate synthase | 2-Dehydro-3-deoxy-D-arabino-heptonate 7-phosphate → 3-Dehydroquinate + phosphate | cytoplasm | 4.2.3.4 | ERR1022364.contigs.RAST.CDS.3220 | -
3-dehydroquinate dehydratase, irreversible | 3-Dehydroquinate → 3-Dehydroshikimate + H2O | cytoplasm | 4.2.1.10 | ERR1022364.contigs.RAST.CDS.3158 | -
shikimate dehydrogenase | 3-Dehydroshikimate + H+ + NADPH ⇌ NADP+ + Shikimate | cytoplasm | 1.1.1.25 | ERR1022364.contigs.RAST.CDS.2152 | -
shikimate kinase | ATP + Shikimate → ADP + H+ + Shikimate 5-phosphate | cytoplasm | 2.7.1.71 | ERR1022364.contigs.RAST.CDS.1432 | -
3-phosphoshikimate 1-carboxyvinyltransferase | Phosphoenolpyruvate + Shikimate 5-phosphate ⇌ 5-O-(1-Carboxyvinyl)-3-phosphoshikimate + phosphate | cytoplasm | 2.5.1.19 | ERR1022364.contigs.RAST.CDS.2973 | -
chorismate synthase | 5-O-(1-Carboxyvinyl)-3-phosphoshikimate → chorismate + phosphate | cytoplasm | 4.2.3.5 | ERR1022364.contigs.RAST.CDS.1859 | -
chorismate mutase | chorismate → Prephenate | cytoplasm | 5.4.99.5 | - | -
L-arogenate:2-oxoglutarate aminotransferase | L-Arogenate + Oxaloacetate ⇌ L-aspartate + Prephenate | cytoplasm | 2.6.1.57 | ERR1022364.contigs.RAST.CDS.648 | -
prephenate dehydratase | H+ + Prephenate → CO2 + H2O + keto-phenylpyruvate | cytoplasm | 4.2.1.51 | ERR1022364.contigs.RAST.CDS.649 | -
Phenylalanine Transaminase | 2-Oxoglutarate + L-phenylalanine ⇌ L-glutamate + keto-phenylpyruvate | cytoplasm | 2.6.1.1, 2.6.1.42, 2.6.1.5, 2.6.1.57, 2.6.1.58, 2.6.1.9 | ERR1022364.contigs.RAST.CDS.648 or (ERR1022364.contigs.RAST.CDS.1219 and unknown gene) | -